Ribosome - Caballeronia insecticola
KEGG pathway buo03010
Organism: Caballeronia insecticola (Prokaryotes > Bacteria > Betaproteobacteria > Caballeronia)
Projected from a reference pathway through KEGG orthologs, so not all of it need apply to this organism.
Class: Genetic Information Processing > Translation

Genes
- BRPE64_ArRNA00030: 16S ribosomal RNA [K01977]
- BRPE64_ArRNA00060: 16S ribosomal RNA [K01977]
- BRPE64_ArRNA00090: 16S ribosomal RNA [K01977]
- BRPE64_ArRNA00120: 16S ribosomal RNA [K01977]
- BRPE64_BrRNA00030: 16S ribosomal RNA [K01977]
- BRPE64_ArRNA00020: 23S ribosomal RNA [K01980]
- BRPE64_ArRNA00050: 23S ribosomal RNA [K01980]
- BRPE64_ArRNA00080: 23S ribosomal RNA [K01980]
- BRPE64_ArRNA00110: 23S ribosomal RNA [K01980]
- BRPE64_BrRNA00020: 23S ribosomal RNA [K01980]
- BRPE64_ArRNA00010: 5S ribosomal RNA [K01985]
- BRPE64_ArRNA00040: 5S ribosomal RNA [K01985]
- BRPE64_ArRNA00070: 5S ribosomal RNA [K01985]
- BRPE64_ArRNA00100: 5S ribosomal RNA [K01985]
- BRPE64_BrRNA00010: 5S ribosomal RNA [K01985]
- rpsA (BRPE64_ACDS20660): 30S ribosomal protein S1 [K02945]
- rpsB (BRPE64_ACDS11890): 30S ribosomal protein S2 [K02967]
- rpsC (BRPE64_ACDS25790): 30S ribosomal protein S3 [K02982]
- rpsD (BRPE64_ACDS25610): 30S ribosomal protein S4 [K02986]
- rpsE (BRPE64_ACDS25680): 30S ribosomal protein S5 [K02988]
- rpsF (BRPE64_ACDS13060): 30S ribosomal protein S6 [K02990]
- rpsG (BRPE64_ACDS25900): 30S ribosomal protein S7 [K02992]
- rpsH (BRPE64_ACDS25710): 30S ribosomal protein S8 [K02994]
- rpsI (BRPE64_ACDS03300): 30S ribosomal protein S9 [K02996]
- rpsJ (BRPE64_ACDS25860): 30S ribosomal protein S10 [K02946]
- rpsK (BRPE64_ACDS25620): 30S ribosomal protein S11 [K02948]
- rpsL (BRPE64_ACDS25910): 30S ribosomal protein S12 [K02950]
- rpsM (BRPE64_ACDS25630): 30S ribosomal protein S13 [K02952]
- rpsN (BRPE64_ACDS25720): 30S ribosomal protein S14 [K02954]
- rpsO (BRPE64_ACDS17580): 30S ribosomal protein S15 [K02956]
- rpsP (BRPE64_ACDS20430): 30S ribosomal protein S16 [K02959]
- rpsQ (BRPE64_ACDS25760): 30S ribosomal protein S17 [K02961]
- rpsR (BRPE64_ACDS13080): 30S ribosomal protein S18 [K02963]
- rpsS (BRPE64_ACDS25810): 30S ribosomal protein S19 [K02965]
- rpsT (BRPE64_ACDS22510): 30S ribosomal protein S20 [K02968]
- BRPE64_ACDS01100: 30S ribosomal protein S21 [K02970]
- BRPE64_ACDS10730: 30S ribosomal protein S21 [K02970]
- rplA (BRPE64_ACDS25970): 50S ribosomal protein L1 [K02863]
- rplB (BRPE64_ACDS25820): 50S ribosomal protein L2 [K02886]
- rplC (BRPE64_ACDS25850): 50S ribosomal protein L3 [K02906]
- rplD (BRPE64_ACDS25840): 50S ribosomal protein L4 [K02926]
- rplE (BRPE64_ACDS25730): 50S ribosomal protein L5 [K02931]
- rplF (BRPE64_ACDS25700): 50S ribosomal protein L6 [K02933]
- rplI (BRPE64_ACDS13090): 50S ribosomal protein L9 [K02939]
- rplJ (BRPE64_ACDS25960): 50S ribosomal protein L10 [K02864]
- rplK (BRPE64_ACDS25980): 50S ribosomal protein L11 [K02867]
- rplL (BRPE64_ACDS25950): 50S ribosomal protein L7/L12 [K02935]
- rplM (BRPE64_ACDS03290): 50S ribosomal protein L13 [K02871]
- rplN (BRPE64_ACDS25750): 50S ribosomal protein L14 [K02874]
- rplO (BRPE64_ACDS25660): 50S ribosomal protein L15 [K02876]
- rplP (BRPE64_ACDS25780): 50S ribosomal protein L16 [K02878]
- rplQ (BRPE64_ACDS25580): 50S ribosomal protein L17 [K02879]
- rplR (BRPE64_ACDS25690): 50S ribosomal protein L18 [K02881]
- rplS (BRPE64_ACDS20400): 50S ribosomal protein L19 [K02884]
- rplT (BRPE64_ACDS11230): 50S ribosomal protein L20 [K02887]
- rplU (BRPE64_ACDS23960): 50S ribosomal protein L21 [K02888]
- rplV (BRPE64_ACDS25800): 50S ribosomal protein L22 [K02890]
- rplW (BRPE64_ACDS25830): 50S ribosomal protein L23 [K02892]
- rplX (BRPE64_ACDS25740): 50S ribosomal protein L24 [K02895]
- rplY (BRPE64_ACDS02410): 50S ribosomal protein L25 [K02897]
- rpmA (BRPE64_ACDS23950): 50S ribosomal protein L27 [K02899]
- rpmB (BRPE64_ACDS05900): 50S ribosomal protein L28 [K02902]
- rpmC (BRPE64_ACDS25770): 50S ribosomal protein L29 [K02904]
- rpmD (BRPE64_ACDS25670): 50S ribosomal protein L30 [K02907]
- BRPE64_ACDS16120: 50S ribosomal protein L31 type
- rpmF (BRPE64_ACDS19820): 50S ribosomal protein L32 [K02911]
- rpmG (BRPE64_ACDS05890): 50S ribosomal protein L33 [K02913]
- rpmH (BRPE64_ACDS29070): 50S ribosomal protein L34 [K02914]
- rpmI (BRPE64_ACDS11220): 50S ribosomal protein L35 [K02916]
- BRPE64_ACDS25640: 50S ribosomal protein L36 [K02919]
